Organism: Klenkia soli. Proteins placed by automatic annotation (unreviewed entries).

Other members. Genes: lspA (SAMN05660199_02528, A0A1H0M5E6)

Pathway: lipoprotein biosynthesis (signal peptide cleavage) (protein modification) in Klenkia soli.
